Limonene and pinene degradation - Streptomyces broussonetiae
KEGG pathway sbro00903
Organism: Streptomyces broussonetiae (Prokaryotes > Bacteria > Actinomycetota > Streptomyces)
Projected from a reference pathway through KEGG orthologs, so not all of it need apply to this organism.
Only part of this genome's gene assignments is listed here.
Class: Metabolism > Metabolism of terpenoids and polyketides

Reactions
- (3S,6R)-6-Isopropenyl-3-methyl-2-oxo-oxepanone => (5R)-6-Hydroxy-5-isopropenyl-2-methylhexanoate. (3S,6R)-6-Isopropenyl-3-methyl-2-oxo-oxepanone + H2O <=> (5R)-6-Hydroxy-5-isopropenyl-2-methylhexanoate (R06391, EC 3.1.1.83). Catalysed by epsilon-lactone hydrolase: GQF42_02735, GQF42_35495, GQF42_42720.
- (4R,7R)-4-Isopropenyl-7-methyl-2-oxo-oxepanone => (3R)-6-Hydroxy-3-isopropenyl-heptanoate. (4R,7R)-4-Isopropenyl-7-methyl-2-oxo-oxepanone + H2O <=> (3R)-6-Hydroxy-3-isopropenyl-heptanoate (R06390, EC 3.1.1.83). Catalysed by epsilon-lactone hydrolase: GQF42_02735, GQF42_35495, GQF42_42720.
- Perillyl aldehyde => Perillic acid. Perillyl aldehyde + H2O + NAD+ <=> Perillic acid + NADH + H+ (R06366, EC 1.2.1.3). Catalysed by aldehyde dehydrogenase (NAD+): GQF42_06015, GQF42_11265, GQF42_14605, GQF42_24630, GQF42_27110.
- (3S,6S)-6-Isopropenyl-3-methyl-2-oxo-oxepanone => (5S)-6-Hydroxy-5-isopropenyl-2-methylhexanoate. (3S,6S)-6-Isopropenyl-3-methyl-2-oxo-oxepanone + H2O <=> (5S)-6-Hydroxy-5-isopropenyl-2-methylhexanoate (R06393, EC 3.1.1.83). Catalysed by epsilon-lactone hydrolase: GQF42_02735, GQF42_35495, GQF42_42720.
- (4S,7R)-4-Isopropenyl-7-methyl-2-oxo-oxepanone => (3S)-6-Hydroxy-3-isopropenyl-heptanoate. (4S,7R)-4-Isopropenyl-7-methyl-2-oxo-oxepanone + H2O <=> (3S)-6-Hydroxy-3-isopropenyl-heptanoate (R06392, EC 3.1.1.83). Catalysed by epsilon-lactone hydrolase: GQF42_02735, GQF42_35495, GQF42_42720.
